Pathway: Acarbose and validamycin biosynthesis - Pantoea sp. At-9b
KEGG pathway pao00525
Organism: Pantoea sp. At-9b (Prokaryotes > Bacteria > Enterobacteria > Pantoea)
Derived from the reference map by orthology, which does not show that the pathway is active here.
Class: Metabolism > Biosynthesis of other secondary metabolites

[Reactions]
D-Glucose 1-phosphate => dTDP-glucose. dTTP + D-Glucose 1-phosphate <=> Diphosphate + dTDP-glucose (R02328, EC 2.7.7.24). Catalysed by glucose-1-phosphate thymidylyltransferase: Pat9b_2581.
dTDP-glucose => dTDP-4-oxo-6-deoxy-D-glucose. dTDP-glucose <=> dTDP-4-oxo-6-deoxy-D-glucose + H2O (R06513, EC 4.2.1.46). Catalysed by dTDP-glucose 4,6-dehydratase: Pat9b_2583.
